Pathway: Fluorobenzoate degradation - Leptothrix cholodnii
KEGG pathway lch00364
Organism: Leptothrix cholodnii (Prokaryotes > Bacteria > Betaproteobacteria > Leptothrix)
The steps and any description are KEGG's general ones. This genome's genes are matched to them by orthology.
Class: Metabolism > Xenobiotics biodegradation and metabolism

Reactions
2-Bromomaleylacetate => 2-Maleylacetate. 2-Bromomaleylacetate + NADH + H+ <=> 2-Maleylacetate + NAD+ + Bromide (R07781, EC 1.3.1.32). Catalysed by maleylacetate reductase: Lcho_0837.
5-Fluoromuconolactone => 2-Maleylacetate. 5-Fluoromuconolactone + H2O <=> 2-Maleylacetate + Hydrofluoric acid (R08120, EC 3.1.1.45). Catalysed by carboxymethylenebutenolidase: Lcho_0092, Lcho_3586.
4-Fluoromuconolactone => 2-Maleylacetate. 4-Fluoromuconolactone + H2O <=> 2-Maleylacetate + Hydrofluoric acid (R08121, EC 3.1.1.45). Catalysed by carboxymethylenebutenolidase: Lcho_0092, Lcho_3586.
